Organism: Homo sapiens

Components:
- LPP (Lipoma-preferred partner, UniProt Q93052)
- PLEKHG2 (Pleckstrin homology domain-containing family G member 2, UniProt Q9H7P9)

hu.MAP: huMAP3_01060.1
Evidence: machine learning method evidence used in automatic assertion (ECO:0008004)

Complex: Predicted complex LPP-PLEKHG2
Complex Portal accession: CPX-17769